Organism: Callithrix jacchus

Receptors in cell-cell communication lists:
- F3: listed by ConnectomeDB2025; inferred from the human pair; PMID 9925787

Ligand: F7